# Novobiocin biosynthesis - Erwinia tasmaniensis
KEGG pathway eta00401
Organism: Erwinia tasmaniensis (Prokaryotes > Bacteria > Enterobacteria > Erwinia)
Projected from a reference pathway through KEGG orthologs, so not all of it need apply to this organism.
Class: Metabolism > Biosynthesis of other secondary metabolites

## Reactions
- L-Tyrosine <=> 3-(4-Hydroxyphenyl)pyruvate. L-Tyrosine + 2-Oxoglutarate <=> 3-(4-Hydroxyphenyl)pyruvate + L-Glutamate (R00734, EC 2.6.1.1, 2.6.1.57, 2.6.1.9). Catalysed by aspartate aminotransferase: aspC (ETA_21260); histidinol-phosphate aminotransferase: hisC (ETA_13540); aromatic-amino-acid transaminase: tyrB (ETA_30910).
- Prephenate => 3-(4-Hydroxyphenyl)pyruvate. Prephenate + NAD+ <=> 3-(4-Hydroxyphenyl)pyruvate + CO2 + NADH + H+ (R01728, EC 1.3.1.12). Catalysed by chorismate mutase / prephenate dehydrogenase: tyrA (ETA_26480).
